AGORA2 Clostridium sporosphaeroides DSM 1294: Arginine and proline metabolism
Organism: Clostridium sporosphaeroides DSM 1294
17 reactions and 25 genes.

- 1-Pyrroline-4-hydroxy-2-carboxylate + Water + proton <=> 2,5-Dioxopentanoate + Ammonium in the cytosol. 1-Pyrroline-4-hydroxy-2-carboxylate aminohydrolase (decyclizing) (EC 3.5.4.22), encoded by g.29574.CDS.2741.
- N-acetyl-L-glutamate(2-) + ATP => N-acetyl-L-gamma-glutamyl phosphate(3-) + ADP in the cytosol. acetylglutamate kinase (EC 2.7.2.8), encoded by 1121334.3.2599_19_1.peg.
- N(2)-acetyl-L-ornithine + Carbamoyl phosphate => N-Acetyl-L-citrulline + hydrogenphosphate in the cytosol. N-acetylornithine carbamoyltransferase (EC 2.1.3.9), encoded by 1121334.3.peg.2596.
- N(2)-acetyl-L-ornithine + 2-Oxoglutarate <=> 2-acetamido-5-oxopentanoate + L-glutamate in the cytosol. acetylornithine transaminase (EC 2.6.1.11), encoded by 1121334.3.2600_7.peg.
- ATP + L-glutamate => ADP + L-Glutamate 5-phosphate in the cytosol. glutamate 5-kinase (EC 2.7.2.11), encoded by 1121334.3.391.peg.
- L-Glutamate 5-phosphate + proton + Nicotinamide adenine dinucleotide phosphate - reduced <=> L-Glutamate 5-semialdehyde + Nicotinamide adenine dinucleotide phosphate + hydrogenphosphate in the cytosol. Glutamate-5-semialdehyde dehydrogenase, reversible (EC 1.2.1.41), encoded by 1121334.3.392.peg.
- S-Adenosyl-L-methionine + proton <=> S-Adenosylmethioninamine + Carbon dioxide in the cytosol. Adenosylmethionine Decarboxylase (EC 4.1.1.50), encoded by g.29574.CDS.1158.
- Allophanate + Water + 3 proton => 2 Carbon dioxide + 2 Ammonium in the cytosol. allophanate hydrolase (EC 3.5.1.54), encoded by g.29574.CDS.2346 and g.29574.CDS.2969.
- L-arginine + proton => agmatinium(2+) + Carbon dioxide in the cytosol. arginine decarboxylase (EC 4.1.1.19), encoded by g.29574.CDS.2880 or g.29574.CDS.1761.
- agmatinium(2+) + Water => Putrescine + Urea in the cytosol. agmatinase (EC 3.5.3.11), encoded by g.29574.CDS.3338 or g.29574.CDS.1947.
- 2-Oxoglutarate + erythro-4-hydroxy-L-glutamate(1-) => 4-hydroxy-2-oxoglutarate(2-) + L-glutamate in the cytosol. L-Erythro-4-Hydroxyglutamate:2-Oxoglutarate Aminotransferase (EC 2.6.1.1), encoded by g.29574.CDS.144 or g.29574.CDS.3072 or g.29574.CDS.1133 or g.29574.CDS.1664.
- 4-hydroxy-2-oxoglutarate(2-) <=> glyoxylate + Pyruvate in the cytosol. 2-dehydro-3-deoxy-phosphogluconate aldolase (EC 4.1.2.14), encoded by ((g.29574.CDS.2813 or g.29574.CDS.1198) and (g.29574.CDS.2813 or g.29574.CDS.1198)) or (g.29574.CDS.1198 or g.29574.CDS.2813).
- gamma-glutamyl-gamma-butyraldehyde + Water + Nicotinamide adenine dinucleotide phosphate <=> gamma-glutamyl-gamma aminobutyric acid + 2 proton + Nicotinamide adenine dinucleotide phosphate - reduced in the cytosol. gamma-glutamyl-gamma aminobutyric acid dehydrogenase (EC 1.2.1.-), encoded by g.29574.CDS.2781.
- gamma-glutamyl-gamma-butyraldehyde + Water + Nicotinamide adenine dinucleotide <=> gamma-glutamyl-gamma aminobutyric acid + 2 proton + Nicotinamide adenine dinucleotide - reduced in the cytosol. Gamma-glutamyl-gamma aminobutyric acid dehydrogenase, NAD (EC 1.2.1.-), encoded by g.29574.CDS.2781.
- 5-Methylthioadenosine + Water => 5-Methylthio-D-ribose + Adenine in the cytosol. methylthioadenosine nucleosidase (EC 3.2.2.16), encoded by g.29574.CDS.1879 and g.29574.CDS.1879.
- Nicotinamide adenine dinucleotide phosphate + L-proline <=> 1-Pyrroline-5-carboxylate + 2 proton + Nicotinamide adenine dinucleotide phosphate - reduced in the cytosol. L-ProlineNADP+ 5-oxidoreductase (EC 1.5.1.2), encoded by 1121334.3.peg.2087 or 1121334.3.peg.2819.
- Nicotinamide adenine dinucleotide + L-proline => 1-Pyrroline-5-carboxylate + 2 proton + Nicotinamide adenine dinucleotide - reduced in the cytosol. L-ProlineNAD+ 5-Oxidoreductase (EC 1.5.1.2, 1.5.99.8), encoded by g.29574.CDS.2334 or g.29574.CDS.2154.

Genes: g.29574.CDS.2741, 1121334.3.2599_19_1.peg, 1121334.3.peg.2596, 1121334.3.2600_7.peg, g.29574.CDS.1158, g.29574.CDS.3338, g.29574.CDS.1947, g.29574.CDS.2346, g.29574.CDS.2969, g.29574.CDS.2880, g.29574.CDS.1761, g.29574.CDS.2813, g.29574.CDS.1198, g.29574.CDS.144, g.29574.CDS.3072, g.29574.CDS.1133, g.29574.CDS.1664, 1121334.3.392.peg, g.29574.CDS.2781, 1121334.3.391.peg, g.29574.CDS.1879, 1121334.3.peg.2087, 1121334.3.peg.2819, g.29574.CDS.2334, g.29574.CDS.2154